NAD biosynthesis in Minwuia IMCC3009

Genome GCF_029909415.1 (Alphaproteobacteria); 4 of 9 orthologous groups present.

- PncB, Nicotinate phosphoribosyltransferase (COG1488; EC 6.3.4.21): QGV55_RS13630 (WP_281016237.1, 401 aa)
  5-phospho-alpha-D-ribose 1-diphosphate + nicotinate + ATP + H2O = nicotinate beta-D-ribonucleotide + ADP + phosphate + diphosphate
- NadD, Nicotinate mononucleotide adenylyltransferase (COG1057; EC 2.7.7.18): QGV55_RS03550 (WP_281018236.1, 331 aa)
  nicotinate beta-D-ribonucleotide + ATP + H(+) = deamido-NAD(+) + diphosphate
- NadE, NAD+ synthase (COG0171; EC 6.3.1.5): QGV55_RS00970 (WP_281018751.1, 553 aa)
  deamido-NAD(+) + NH4(+) + ATP = AMP + diphosphate + NAD(+) + H(+)
- PncC, Nicotinamide mononucleotide deamidase (COG1546; EC 3.5.1.42): QGV55_RS08650 (WP_281020136.1, 164 aa), QGV55_RS11695 (WP_281023663.1, 168 aa)
  beta-nicotinamide D-ribonucleotide + H2O = nicotinate beta-D-ribonucleotide + NH4(+)
Not found in this genome: NadB (COG0029), NadA (COG0379), NadC (COG0157), NadR (COG1056), NadR3 (COG3172)
